Organism: Fragaria vesca
Source: MapMan bin assignment (PLAZA 5.0)

Genes assigned to this bin (1):
- FvH4_7g16330

MapMan bin: Protein homeostasis > autophagy > nucleation complexes > regulatory component VPS30/ATG6
Identifier: 19.3.2.2
Parent bin: Protein homeostasis > autophagy > nucleation complexes
